Organism: Glycine max
Source: MapMan bin assignment (MapMan store resource 533)

Genes assigned to this bin (4):
LOC100305436, LOC100780443, LOC100815066, LOC100820178

MapMan bin: Protein modification > phosphorylation > TKL protein kinase superfamily > RLCK-IX receptor-like protein kinase families > receptor-like protein kinase (RLCK-IXa)
Identifier: 18.4.1.39.1
Parent bin: Protein modification > phosphorylation > TKL protein kinase superfamily > RLCK-IX receptor-like protein kinase families
